Protein homeostasis > ubiquitin-proteasome system > 26S proteasome > 19S regulatory particle > ATPase components > regulatory component RPT3
Davidia involucrata, MapMan bin assignment (PLAZA 5.0)

Identifier: 19.2.5.2.1.3
Parent bin: Protein homeostasis > ubiquitin-proteasome system > 26S proteasome > 19S regulatory particle > ATPase components

Genes assigned to this bin (2):
- Dinv25361
- Dinv28747
